5-phospho-alpha-D-ribose 1-diphosphate biosynthesis in Bythopirellula polymerisocia

Class: Metabolic intermediate biosynthesis. Proteins placed by automatic annotation (unreviewed entries).

Sub-pathway: 5-phospho-alpha-D-ribose 1-diphosphate from D-ribose 5-phosphate (route I)
Step 1 of 1: ribose-phosphate diphosphokinase (EC 2.7.6.1). Genes: prs (Pla144_17940, A0A5C6CY46)
  D-ribose 5-phosphate + ATP = 5-phospho-alpha-D-ribose 1-diphosphate + AMP + H(+) [RHEA:15609]
